A KEGG organism pathway
Organism: Thermomonas sp. HDW16 (Prokaryotes > Bacteria > other Gammaproteobacteria > Thermomonas)
Projected from a reference pathway through KEGG orthologs, so not all of it need apply to this organism.

## Reaction sequence 1
1. Pyruvate + Thiamin diphosphate => 2-(alpha-Hydroxyethyl)thiamine diphosphate. Pyruvate + Thiamin diphosphate <=> 2-(alpha-Hydroxyethyl)thiamine diphosphate + CO2 (R00014, EC 1.2.4.1). Catalysed by pyruvate dehydrogenase E1 component: aceE (G7079_02580).
2. 2-(alpha-Hydroxyethyl)thiamine diphosphate + Enzyme N6-(lipoyl)lysine <=> [Dihydrolipoyllysine-residue acetyltransferase] S-acetyldihydrolipoyllysine + Thiamin diphosphate (R03270, EC 1.2.4.1). Catalysed by pyruvate dehydrogenase E1 component: aceE.
3. [Dihydrolipoyllysine-residue acetyltransferase] S-acetyldihydrolipoyllysine <=> Acetyl-CoA + Enzyme N6-(dihydrolipoyl)lysine. Acetyl-CoA + Enzyme N6-(dihydrolipoyl)lysine <=> CoA + [Dihydrolipoyllysine-residue acetyltransferase] S-acetyldihydrolipoyllysine (R02569, EC 2.3.1.12). Catalysed by pyruvate dehydrogenase E2 component (dihydrolipoyllysine-residue acetyltransferase): G7079_02745.
  Alternative to steps 1-3: Pyruvate => Acetyl-CoA. Pyruvate + CoA + NAD+ <=> Acetyl-CoA + CO2 + NADH + H+ (R00209, EC 1.2.1.104). Catalysed by pyruvate dehydrogenase E1 component: aceE; dihydrolipoyl dehydrogenase: lpdA (G7079_08210), G7079_11100, lpdA (G7079_02755); pyruvate dehydrogenase E2 component (dihydrolipoyllysine-residue acetyltransferase): G7079_02745.
4. Enzyme N6-(dihydrolipoyl)lysine <=> Enzyme N6-(lipoyl)lysine. Enzyme N6-(dihydrolipoyl)lysine + NAD+ <=> Enzyme N6-(lipoyl)lysine + NADH + H+ (R07618, EC 1.8.1.4). Catalysed by dihydrolipoyl dehydrogenase: lpdA, G7079_11100.

## Reaction sequence 2
1. Phosphoenolpyruvate + CO2 => Oxaloacetate. Orthophosphate + Oxaloacetate <=> H2O + Phosphoenolpyruvate + CO2 (R00345, EC 4.1.1.31). Catalysed by phosphoenolpyruvate carboxylase: ppc (G7079_02490).
2. Oxaloacetate <=> (S)-Malate. (S)-Malate + NAD+ <=> Oxaloacetate + NADH + H+ (R00342, EC 1.1.1.37). Catalysed by malate dehydrogenase: G7079_11105.

## Further reactions
  (S)-Malate <=> Pyruvate + CO2. (S)-Malate + NADP+ <=> Pyruvate + CO2 + NADPH + H+ (R00216, EC 1.1.1.40). Catalysed by malate dehydrogenase (oxaloacetate-decarboxylating)(NADP+): G7079_02575.
  Pyruvate <=> Phosphoenolpyruvate. ATP + Pyruvate + H2O <=> AMP + Phosphoenolpyruvate + Orthophosphate (R00199, EC 2.7.9.2). Catalysed by pyruvate, water dikinase: ppsA (G7079_07660).
  Phosphoenolpyruvate => Pyruvate. ATP + Pyruvate <=> ADP + Phosphoenolpyruvate (R00200, EC 2.7.1.40). Catalysed by pyruvate kinase: pyk (G7079_03825).
  Acetyl phosphate => Acetate. Acetyl phosphate + H2O <=> Acetate + Orthophosphate (R00317, EC 3.6.1.7). Catalysed by acylphosphatase: G7079_11465.
  Acetate <=> Acetyl adenylate. ATP + Acetate <=> Diphosphate + Acetyl adenylate (R00316, EC 6.2.1.1). Catalysed by acetyl-CoA synthetase: acs (G7079_01635).
  Acetyl adenylate <=> Acetyl-CoA. Acetyl adenylate + CoA <=> AMP + Acetyl-CoA (R00236, EC 6.2.1.1). Catalysed by acetyl-CoA synthetase: acs.
  Acetyl-CoA => Acetoacetyl-CoA. 2 Acetyl-CoA <=> CoA + Acetoacetyl-CoA (R00238, EC 2.3.1.9). Catalysed by acetyl-CoA C-acetyltransferase: G7079_08970, G7079_00645.
  Acetyl-CoA => (S)-Malate. (S)-Malate + CoA <=> Acetyl-CoA + H2O + Glyoxylate (R00472, EC 2.3.3.9). Catalysed by malate synthase: G7079_02040.
  Acetyl-CoA => Malonyl-CoA. ATP + Acetyl-CoA + HCO3- <=> ADP + Orthophosphate + Malonyl-CoA (R00742, EC 6.4.1.2). Catalysed by acetyl-CoA carboxylase, biotin carboxylase subunit: accC (G7079_03195); acetyl-CoA carboxylase carboxyl transferase subunit alpha: G7079_05620; acetyl-CoA carboxylase carboxyl transferase subunit beta: G7079_06670; acetyl-CoA carboxylase biotin carboxyl carrier protein: G7079_03200.
  Acetyl-CoA => alpha-Isopropylmalate. alpha-Isopropylmalate + CoA <=> Acetyl-CoA + 3-Methyl-2-oxobutanoic acid + H2O (R01213, EC 2.3.3.13). Catalysed by 2-isopropylmalate synthase: G7079_03340.
  Phosphoenolpyruvate => Pyruvate. Nucleoside triphosphate + Pyruvate <=> NDP + Phosphoenolpyruvate (R02320, EC 2.7.1.40). Catalysed by pyruvate kinase: pyk.
  Oxaloacetate <=> Phosphoenolpyruvate. GTP + Oxaloacetate <=> GDP + Phosphoenolpyruvate + CO2 (R00431, EC 4.1.1.32). Catalysed by phosphoenolpyruvate carboxykinase (GTP): G7079_04125.
  Oxaloacetate <=> Phosphoenolpyruvate. ITP + Oxaloacetate <=> IDP + Phosphoenolpyruvate + CO2 (R00726, EC 4.1.1.32). Catalysed by phosphoenolpyruvate carboxykinase (GTP): G7079_04125.
  (S)-Malate <=> Fumarate. (S)-Malate <=> Fumarate + H2O (R01082, EC 4.2.1.2). Catalysed by fumarate hydratase, class I: G7079_06810; fumarate hydratase, class II: G7079_08175.
  Ethanol <=> Acetaldehyde. Ethanol + NADP+ <=> Acetaldehyde + NADPH + H+ (R00746, EC 1.1.1.2). Catalysed by alcohol dehydrogenase (NADP+): G7079_01960.
  Ethanol <=> Acetaldehyde. Ethanol + NAD+ <=> Acetaldehyde + NADH + H+ (R00754, EC 1.1.1.1). Catalysed by S-(hydroxymethyl)glutathione dehydrogenase / alcohol dehydrogenase: G7079_02495.
  (R)-S-Lactoylglutathione => (R)-Lactate. (R)-S-Lactoylglutathione + H2O <=> Glutathione + (R)-Lactate (R01736, EC 3.1.2.6). Catalysed by hydroxyacylglutathione hydrolase: gloB (G7079_09925).
  (R)-S-Lactoylglutathione <=> Methylglyoxal. (R)-S-Lactoylglutathione <=> Glutathione + Methylglyoxal (R02530, EC 4.4.1.5). Catalysed by lactoylglutathione lyase: G7079_03460.

Name of this pathway: Pyruvate metabolism - Thermomonas sp. HDW16
KEGG pathway theh00620
Class: Metabolism > Carbohydrate metabolism

## Modules complete in this genome
  CAM (Crassulacean acid metabolism), dark (M00168)
  Pyruvate oxidation, pyruvate => acetyl-CoA (M00307)
